Organism: Paucihalobacter ruber. Proteins placed by automatic annotation (unreviewed entries).

Sub-pathway: 3-deoxy-D-manno-octulosonate from D-ribulose 5-phosphate
Step 2 of 3: 3-deoxy-8-phosphooctulonate synthase (EC 2.5.1.55). Genes: FJ651_01190 (A0A506PQL8)
  D-arabinose 5-phosphate + phosphoenolpyruvate + H2O = 3-deoxy-alpha-D-manno-2-octulosonate-8-phosphate + phosphate [RHEA:14053]

Pathway: 3-deoxy-D-manno-octulosonate biosynthesis (carbohydrate biosynthesis) in Paucihalobacter ruber.
